RNA degradation - Sphingomonas sanxanigenens
KEGG pathway ssan03018
Organism: Sphingomonas sanxanigenens (Prokaryotes > Bacteria > Alphaproteobacteria > Sphingomonas)
The steps and any description are KEGG's general ones. This genome's genes are matched to them by orthology.
Class: Genetic Information Processing > Folding, sorting and degradation

[Genes]
NX02_11220: hypothetical protein [K08311; EC 3.6.1.-]
NX02_22380: hypothetical protein [K08300; EC 3.1.26.12]
eno (NX02_15390): enolase [K01689; EC 4.2.1.11]
NX02_27015: polynucleotide phosphorylase [K00962; EC 2.7.7.8]
NX02_17935: hypothetical protein [K11927; EC 5.6.2.7]
NX02_05940: ribonuclease R [K12573; EC 3.1.13.1]
NX02_22455: hypothetical protein [K05592; EC 5.6.2.7]
NX02_23400: ATP-dependent DNA helicase RecQ [K03654; EC 5.6.2.4]
rho (NX02_25410): transcription termination factor Rho [K03628]
NX02_23715: RNA-metabolising metallo-beta-lactamase [K12574; EC 3.1.-.-]
dnaK (NX02_05740): molecular chaperone DnaK [K04043]
dnaK (NX02_p0265): molecular chaperone DnaK [K04043]
groEL (NX02_05295): molecular chaperone GroEL [K04077; EC 5.6.1.7]
groEL (NX02_28220): molecular chaperone GroEL [K04077; EC 5.6.1.7]
groEL (NX02_p0455): molecular chaperone GroEL [K04077; EC 5.6.1.7]
NX02_10405: RNA-binding protein Hfq [K03666]
NX02_11725: polyphosphate kinase [K00937; EC 2.7.4.1]
NX02_28585: hypothetical protein [K00970; EC 2.7.7.19]
